A KEGG organism pathway
Organism: Nocardia tengchongensis (Prokaryotes > Bacteria > Actinomycetota > Nocardia)
Projected from a reference pathway through KEGG orthologs, so not all of it need apply to this organism.

[Genes]
* rpsB (KHQ06_33240): 30S ribosomal protein S2 [K02967]
* rpsC (KHQ06_02090): 30S ribosomal protein S3 [K02982]
* rpsD (KHQ06_01455): 30S ribosomal protein S4 [K02986]
* rpsE (KHQ06_01885): 30S ribosomal protein S5 [K02988]
* rpsF (KHQ06_05295): 30S ribosomal protein S6 [K02990]
* rpsG (KHQ06_09735): 30S ribosomal protein S7 [K02992]
* rpsH (KHQ06_01900): 30S ribosomal protein S8 [K02994]
* rpsI (KHQ06_01305): 30S ribosomal protein S9 [K02996]
* rpsJ (KHQ06_02125): 30S ribosomal protein S10 [K02946]
* rpsK (KHQ06_01460): 30S ribosomal protein S11 [K02948]
* rpsL (KHQ06_09730): 30S ribosomal protein S12 [K02950]
* rpsM (KHQ06_01465): 30S ribosomal protein S13 [K02952]
* KHQ06_01935: type Z 30S ribosomal protein S14 [K02954]
* rpsN (KHQ06_10350): 30S ribosomal protein S14 [K02954]
* rpsO (KHQ06_32205): 30S ribosomal protein S15 [K02956]
* rpsP (KHQ06_33550): 30S ribosomal protein S16 [K02959]
* rpsQ (KHQ06_02075): 30S ribosomal protein S17 [K02961]
* rpsR (KHQ06_05305): 30S ribosomal protein S18 [K02963]
* rpsR (KHQ06_10345): 30S ribosomal protein S18 [K02963]
* rpsS (KHQ06_02100): 30S ribosomal protein S19 [K02965]
* rpsT (KHQ06_34980): 30S ribosomal protein S20 [K02968]
* rplA (KHQ06_09485): 50S ribosomal protein L1 [K02863]
* rplB (KHQ06_02105): 50S ribosomal protein L2 [K02886]
* rplC (KHQ06_02120): 50S ribosomal protein L3 [K02906]
* rplD (KHQ06_02115): 50S ribosomal protein L4 [K02926]
* rplE (KHQ06_01940): 50S ribosomal protein L5 [K02931]
* rplF (KHQ06_01895): 50S ribosomal protein L6 [K02933]
* rplL (KHQ06_09495): 50S ribosomal protein L7/L12 [K02935]
* rplL (KHQ06_37075): 50S ribosomal protein L7/L12 [K02935]
* rplI (KHQ06_05310): 50S ribosomal protein L9 [K02939]
* rplJ (KHQ06_09490): 50S ribosomal protein L10 [K02864]
* rplK (KHQ06_09480): 50S ribosomal protein L11 [K02867]
* rplM (KHQ06_01310): 50S ribosomal protein L13 [K02871]
* rplN (KHQ06_01950): 50S ribosomal protein L14 [K02874]
* rplO (KHQ06_01875): 50S ribosomal protein L15 [K02876]
* rplP (KHQ06_02085): 50S ribosomal protein L16 [K02878]
* rplQ (KHQ06_01445): 50S ribosomal protein L17 [K02879]
* rplR (KHQ06_01890): 50S ribosomal protein L18 [K02881]
* rplS (KHQ06_33505): 50S ribosomal protein L19 [K02884]
* rplT (KHQ06_18655): 50S ribosomal protein L20 [K02887]
* rplU (KHQ06_35465): 50S ribosomal protein L21 [K02888]
* rplV (KHQ06_02095): 50S ribosomal protein L22 [K02890]
* rplW (KHQ06_02110): 50S ribosomal protein L23 [K02892]
* rplX (KHQ06_01945): 50S ribosomal protein L24 [K02895]
* KHQ06_11045: 50S ribosomal protein L25/general stress protein Ctc [K02897]
* rpmA (KHQ06_35460): 50S ribosomal protein L27 [K02899]
* rpmB (KHQ06_10360): 50S ribosomal protein L28 [K02902]
* rpmB (KHQ06_34030): 50S ribosomal protein L28 [K02902]
* KHQ06_02080: 50S ribosomal protein L29 [K02904]
* rpmD (KHQ06_01880): 50S ribosomal protein L30 [K02907]
* rpmE (KHQ06_00105): 50S ribosomal protein L31 [K02909]
* rpmF (KHQ06_10370): 50S ribosomal protein L32 [K02911]
* rpmF (KHQ06_33900): 50S ribosomal protein L32 [K02911]
* rpmG (KHQ06_09455): 50S ribosomal protein L33 [K02913]
* rpmG (KHQ06_10355): 50S ribosomal protein L33 [K02913]
* rpmH (KHQ06_05950): 50S ribosomal protein L34 [K02914]
* rpmI (KHQ06_18650): 50S ribosomal protein L35 [K02916]
* rpmJ (KHQ06_01470): 50S ribosomal protein L36 [K02919]
* KHQ06_19075: 16S ribosomal RNA [K01977]
* KHQ06_03865: 16S ribosomal RNA [K01977]
* KHQ06_16740: 16S ribosomal RNA [K01977]
* KHQ06_03860: 23S ribosomal RNA [K01980]
* KHQ06_16745: 23S ribosomal RNA [K01980]
* KHQ06_19080: 23S ribosomal RNA [K01980]
* rrf (KHQ06_16750): 5S ribosomal RNA [K01985]
* rrf (KHQ06_03855): 5S ribosomal RNA [K01985]
* rrf (KHQ06_19085): 5S ribosomal RNA [K01985]

Name of this pathway: Ribosome - Nocardia tengchongensis
KEGG pathway ntc03010
Class: Genetic Information Processing > Translation
